TCA cycle in Iocasia fonsfrigidae NS-1

Genome GCF_017751145.1 (Clostridia); 7 of 16 orthologous groups present.

- GltA, Citrate synthase (COG0372; EC 2.3.3.16): GM661_RS09155 (WP_230869719.1, 440 aa)
  oxaloacetate + acetyl-CoA + H2O = citrate + CoA + H(+)
- AcnB, Aconitase B (COG1049; EC 4.2.1.3): GM661_RS06915 (WP_230869358.1, 836 aa)
  citrate = D-threo-isocitrate
- LeuB, Isocitrate dehydrogenase (COG0473; EC 1.1.1.42): GM661_RS09100 (WP_230869708.1, 398 aa), GM661_RS16215 (WP_230867743.1, 353 aa)
  D-threo-isocitrate + NADP(+) = 2-oxoglutarate + CO2 + NADPH
- SdhA, Succinate dehydrogenase, flavoprotein subunit (COG1053; EC 1.3.5.1): GM661_RS04725 (WP_230868968.1, 669 aa), GM661_RS14390 (WP_230867460.1, 570 aa)
  a quinone + succinate = fumarate + a quinol
- TtdA, Fumarate hydratase class I, N-terminal domain (COG1951; EC 4.2.1.2): GM661_RS09275 (WP_230869735.1, 279 aa)
  (S)-malate = fumarate + H2O
- FumA, Fumarate hydratase class I, C-terminal domain (COG1838; EC 4.2.1.2): GM661_RS09280 (WP_230869736.1, 180 aa)
  (S)-malate = fumarate + H2O
- AllD, Malate dehydrogenase (COG2055; EC 1.1.1.37): GM661_RS17375 (WP_230867929.1, 337 aa)
  (S)-malate + NAD(+) = oxaloacetate + NADH + H(+)
Not found in this genome: AcnA (COG1048), Icd (COG0538), IcdM (COG2838), SucA (COG0567), SucD (COG0074), SucC (COG0045), SdhB/FrdB (COG0479), FumC (COG0114), Mdh (COG0039)
